# secondary metabolism > isoprenoids > non-mevalonate pathway > CMS

Organism: Eucalyptus grandis
Source: MapMan bin assignment (MapMan 3, Phytozome 201)

Genes assigned to this bin (1):
- LOC104420041 (2-C-methyl-D-erythritol 4-phosphate cytidylyltransferase, chloroplastic)

Identifier: 16.1.1.3
Parent bin: secondary metabolism > isoprenoids > non-mevalonate pathway
